Mismatch repair - Arachidicoccus ginsenosidimutans
KEGG pathway arb03430
Organism: Arachidicoccus ginsenosidimutans (Prokaryotes > Bacteria > Bacteroidota > Arachidicoccus)
Genes are placed on KEGG's reference pathway by orthology. The organism may not use every step.
Only part of this genome's gene assignments is listed here.
Class: Genetic Information Processing > Replication and repair

DNA mismatch repair (MMR) is a highly conserved biological pathway that plays a key role in maintaining genomic stability. MMR corrects DNA mismatches generated during DNA replication, thereby preventing mutations from becoming permanent in dividing cells. MMR also suppresses homologous recombination and was recently shown to play a role in DNA damage signaling. Defects in MMR are associated with genome-wide instability, predisposition to certain types of cancer including HNPCC, resistance to certain chemotherapeutic agents, and abnormalities in meiosis and sterility in mammalian systems. The Escherichia coli MMR pathway has been extensively studied and is well characterized. In E. coli, the mismatch-activated MutS-MutL-ATP complex licenses MutH to incise the nearest unmethylated GATC sequence. UvrD and an exonuclease generate a gap. This gap is filled by pol III and DNA ligase. The GATC sites are then methylated by Dam. Several human MMR proteins have been identified based on their homology to E. coli MMR proteins. These include human homologs of MutS and MutL. Although E. coli MutS and MutL proteins are homodimers, human MutS and MutL homologs are heterodimers. The role of hemimethylated dGATC sites as a signal for strand discrimination is not conserved from E. coli to human. Human MMR is presumed to be nick-directed in vivo, and is thought to discriminate daughter and template strands using a strand-specific nick.

## Genes
* A9P82_05055: DNA ligase (NAD(+)) LigA [K01972; EC 6.5.1.2]
* A9P82_01690: DNA polymerase III subunit alpha [K02337; EC 2.7.7.7]
* A9P82_08065: DNA polymerase III subunit alpha [K02337; EC 2.7.7.7]
* A9P82_12555: DNA polymerase III subunit beta [K02338; EC 2.7.7.7]
* A9P82_07605: DNA polymerase III subunit delta [K02340; EC 2.7.7.7]
* A9P82_06875: hypothetical protein [K02341; EC 2.7.7.7]
* A9P82_03060: hypothetical protein [K02342; EC 2.7.7.7]
* A9P82_08070: DNA polymerase III subunit epsilon [K02342; EC 2.7.7.7]
* A9P82_09545: DNA polymerase III subunit epsilon [K02342; EC 2.7.7.7]
* A9P82_01845: DNA polymerase III, subunit gamma and tau [K02343; EC 2.7.7.7]
* A9P82_03585: hypothetical protein [K03657; EC 5.6.2.4]
* A9P82_07990: ATP-dependent DNA helicase [K03657; EC 5.6.2.4]
* A9P82_10525: Fis family transcriptional regulator [K03657; EC 5.6.2.4]
* A9P82_08325: modification methylase [K06223; EC 2.1.1.72]
* A9P82_14785: DNA adenine methylase [K06223; EC 2.1.1.72]
* A9P82_15210: modification methylase [K06223; EC 2.1.1.72]
